EMBL GEMs Meiothermus ruber DSM 1279, a genome-scale metabolic model of Meiothermus ruber DSM 1279: subsystems with one or two reactions
The model file names no subsystems; reactions are grouped by the subsystem or pathway that their identifiers have in BiGG, VMH, KEGG or MetaCyc, so a group may be only a fragment of its pathway.

- (R)-3-Hydroxyoctanoyl-[acyl-carrier protein] + Coenzyme A ⇌ Acyl carrier protein + (R)-Hydroxyoctanoyl-CoA in the cytosol. 3 Hydroxyacyl ACPCoA Transacylase, no gene assigned.
- 3-Oxooctanoyl-CoA + H+ + Nicotinamide adenine dinucleotide phosphate - reduced ⇌ Nicotinamide adenine dinucleotide phosphate + (R)-Hydroxyoctanoyl-CoA in the cytosol. 3R  3 Hydroxyacyl CoANADP oxidoreductase (EC 1.1.1.36), encoded by WP_013014101.1.
Subsystem: PHAs Metabolism

- Coenzyme A + 3-Oxoadipyl-CoA → Acetyl-CoA + Succinyl-CoA in the cytosol. 3-oxoadipyl-CoA thiolase (EC 2.3.1.174), encoded by WP_013013604.1.
Subsystem: Benzoate degradation

- 5-Carboxymethyl-2-hydroxymuconate → 5-Carboxy-2-oxohept-3-enedioate in the cytosol. 5 carboxymethyl 2 hydroxymuconate delta isomerase (EC 5.3.3.10), no gene assigned.
- 2-Hydroxyhepta-2-4-dienedioate ⇌ 2-Oxohept-3-ene-1,7-dioate in the cytosol. 2-hydroxyhepta-2,4-diene-1,7-dioate isomerase, encoded by WP_013013615.1.
Subsystem: Tyrosine metabolism

- N-Acetyl-D-glucosamine 6-phosphate ⇌ N-Acetyl-D-glucosamine 1-phosphate in the cytosol. Phosphoacetylglucosamine mutase (EC 5.4.2.3), no gene assigned.
Subsystem: Aminosugars metabolism

- (S)-2-Acetolactate + H+ → CO2 + R Acetoin in the cytosol. Acetolactate decarboxylase (EC 4.1.1.5), no gene assigned.
Subsystem: Carbohydrate Metabolism

- Acetyl phosphate + H2O → Acetate + H+ + Phosphate in the cytosol. Acylphosphatase (2) (EC 3.6.1.7), encoded by WP_013013949.1.
Subsystem: Pyruvate Met

- AMP + Inorganic triphosphate ⇌ ADP + Diphosphate in the cytosol. Adenylate kinase (Inorganic triphosphate) (EC 2.7.4.3), encoded by WP_013014846.1.
- ATP + Ammonium + UTP → ADP + CTP + 2 H+ + Phosphate in the cytosol. CTP synthase  NH3 (EC 6.3.4.2), encoded by WP_013013703.1.
Subsystem: Nucleotide Metabolism

- 5-amino-1-(5-phospho-D-ribosyl)imidazole + 2 H+ → 4-Amino-5-hydroxymethyl-2-methylpyrimidine + Glycolaldehyde + Phosphate in the cytosol. 4 amino 5 hydroxymethyl 2 methylpyrimidine synthetase, encoded by WP_013014298.1.
Subsystem: Thiamine metabolism

- 5-amino-1-(5-phospho-D-ribosyl)imidazole + CO2 ⇌ 5-amino-1-(5-phospho-D-ribosyl)imidazole-4-carboxylate + H+ in the cytosol. Phosphoribosylaminoimidazole carboxylase (EC 4.1.1.21), encoded by WP_013013418.1 and WP_013013419.1.
Subsystem: IMP Biosynthesis

- Nicotinamide adenine dinucleotide + Dihydrolipoamide → H+ + Nicotinamide adenine dinucleotide - reduced + Lipoamide in the cytosol. Pyruvate dehydrogenase (dihydrolipoamide dehydrogenase) reversible (EC 1.8.1.4), encoded by WP_013014572.1.
- 2-Oxoglutarate + H+ + Lipoamide ⇌ CO2 + S Succinyldihydrolipoamide in the cytosol. Oxoglutarate dehydrogenase (lipoamide) (EC 1.2.4.2), encoded by WP_013013798.1.
Subsystem: TCA cycle

- 2-Oxoglutarate + D-Alanine ⇌ D-Glutamate + Pyruvate in the cytosol. D-alanine transaminase (EC 2.6.1.21), encoded by WP_013014604.1.
Subsystem: Stickland Reaction

- D-Glyceraldehyde + H+ + Nicotinamide adenine dinucleotide phosphate - reduced → Glycerol + Nicotinamide adenine dinucleotide phosphate in the cytosol. Alcohol dehydrogenase  glycerol  NADP (EC 1.1.1.72), encoded by WP_013014154.1.
- D-Glyceraldehyde + H2O + Nicotinamide adenine dinucleotide → (R)-Glycerate + 2 H+ + Nicotinamide adenine dinucleotide - reduced in the cytosol. D-Glyceraldehyde dehydrogenase (EC 1.2.1.3), encoded by WP_013014484.1.
Subsystem: Glycerolipid metabolism

- Formaldehyde + H2O + Nicotinamide adenine dinucleotide → Formate + 2 H+ + Nicotinamide adenine dinucleotide - reduced in the cytosol. Aldehyde dehydrogenase  formaldehyde  NAD (EC 1.2.1.46), encoded by WP_013014484.1.
- Formyl-CoA + H2O → Coenzyme A + Formate + H+ in the cytosol. Formyl coa hydrolase (EC 3.1.2.10), no gene assigned.
Subsystem: Redox Metabolism

- H2O + Nicotinamide adenine dinucleotide + Indole 3 acetaldehyde → 2 H+ + Nicotinamide adenine dinucleotide - reduced + Indole 3 acetate in the cytosol. Aldehyde dehydrogenase (indole-3-acetaldehyde, NAD) (EC 1.2.1.3), no gene assigned.
- 2-Oxoglutarate + L-Tryptophan ⇌ L-Glutamate + Indolepyruvate in the cytosol. Tryptophan transaminase (EC 2.6.1.27), encoded by WP_013013060.1 or WP_013013332.1 or WP_013013708.1 or WP_013014657.1.
Subsystem: Tryptophan metabolism

- Beta-Alanine + Pyruvate ⇌ L-Alanine + Malonate semialdehyde in the cytosol. B alanine pyruvate aminotransferase (EC 2.6.1.18), no gene assigned.
Subsystem: beta-Alanine metabolism

- Adenosine 5'-phosphosulfate + Reduced thioredoxin → AMP + 2 H+ + Sulfite + Oxidized thioredoxin in the cytosol. Adenosine 5'-phosphosulfate reductase; (EC 1.8.4.10), encoded by WP_013013141.1.
Subsystem: Sulfur metabolism

- Betaine aldehyde + H2O + Nicotinamide adenine dinucleotide phosphate → Glycine betaine + 2 H+ + Nicotinamide adenine dinucleotide phosphate - reduced in the cytosol. Betaine-aldehyde dehydrogenase (EC 1.2.1.8), no gene assigned.
Subsystem: Alternate Carbon and Nitrogen source, Amines and Polyamines Metabolism

- Nicotinamide adenine dinucleotide + R R 2 3 Butanediol ⇌ H+ + Nicotinamide adenine dinucleotide - reduced + R Acetoin in the cytosol. R R  butanediol dehydrogenase (EC 1.1.1.4), encoded by WP_013012893.1.
- CO2 + H2O ⇌ H+ + Bicarbonate in the cytosol. HCO3 equilibration reaction (EC 4.2.1.1), spontaneous (no gene).
Subsystem: Butanoate metabolism

- O2 + Catechol → 2-Hydroxymuconate semialdehyde in the cytosol. Catechol 2 3 dioxygenase (EC 1.13.11.2), encoded by WP_015586697.1.
- H2O + 2-Hydroxymuconate semialdehyde → Formate + 2 H+ + 2-Oxopent-4-enoate in the cytosol. 2 hydroxymuconic semi aldehyde (EC 3.7.1.9), encoded by WP_013013010.1.
Subsystem: Aromatic Compounds Degradation, Toluene Pathway

- Phosphate + Cellobiose ⇌ D-Glucose 1-phosphate + D-Glucose in the cytosol. Cellobiose phosphorylase (EC 2.4.1.20), no gene assigned.
Subsystem: Cellulose Metabolism

- Choline + Nicotinamide adenine dinucleotide → Betaine aldehyde + H+ + Nicotinamide adenine dinucleotide - reduced in the cytosol. Choline dehydrogenase (EC 1.1.1.1), encoded by WP_013012614.1.
- D-Alanine + H2O + O2 → Hydrogen peroxide + Ammonium + Pyruvate in the cytosol. D amino acid oxidase (EC 1.4.3.3), encoded by WP_013014297.1.
Subsystem: Other Amino Acid Metabolism

- 2,3-Dihydrodipicolinate + H+ + Nicotinamide adenine dinucleotide - reduced ⇌ Nicotinamide adenine dinucleotide + 2,3,4,5-Tetrahydrodipicolinate in the cytosol. Dihydrodipicolinate reductase (NADH) reversible (EC 1.3.1.26), no gene assigned.
Subsystem: Lysine biosynthesis

- (S)-Dihydroorotate + Menaquinone 6 ⇌ Orotate + Menaquinol 6 in the cytosol. DHORD3 (EC 1.3.3.1), encoded by WP_013012560.1.
Subsystem: UTP/CTP de novo Synthesis

- 3 H+ + Malonyl-[acyl-carrier protein] + 2 Nicotinamide adenine dinucleotide phosphate - reduced + Octadecanoyl-ACP (n-C18:0ACP) → Acyl carrier protein + CO2 + H2O + 2 Nicotinamide adenine dinucleotide phosphate + Eicosanoyl-ACP (n-C20:0) in the cytosol. Fatty acid biosynthesis (n-C20:0), no gene assigned.
Subsystem: Fatty acid synthesis

- D-Fructose 1-phosphate ⇌ Dihydroxyacetone phosphate + D-Glyceraldehyde in the cytosol. D Fructose 1 phosphate D glyceraldehyde 3 phosphate lyase (EC 4.1.2.13), encoded by WP_013013557.1 or WP_013013558.1 or WP_013015118.1.
- Nicotinamide adenine dinucleotide + D-Sorbitol → D-Fructose + H+ + Nicotinamide adenine dinucleotide - reduced in the cytosol. D sorbitol dehydrogenase  D fructose producing (EC 1.1.1.15), encoded by WP_013014316.1.
Subsystem: Fructose and mannose metabolism

- Formate + Nicotinamide adenine dinucleotide → CO2 + Nicotinamide adenine dinucleotide - reduced in the cytosol. Formate dehydrogenase (EC 1.2.1.2), encoded by WP_013014169.1 and WP_013014170.1.
Subsystem: Methane metabolism

- O2 + Taurine + Flavin mononucleotide reduced → FMN + H+ + H2O + Sulfite + Aminoacetaldehyde in the cytosol. FMN dependent monooxygenase  taurine, no gene assigned.
Subsystem: Phosphate and sulfur

- 5,6,7,8-Tetrahydrofolate + S Aminomethyldihydrolipoylprotein → 5,10-Methylenetetrahydrofolate + Ammonium + Dihydrolipolprotein in the cytosol. Glycine cleavage complex (EC 2.1.2.10), encoded by WP_013013975.1.
Subsystem: One carbon pool by folate

- (R)-S-Lactoylglutathione ⇌ Reduced glutathione + Methylglyoxal in the cytosol. Glyoxalase I; Ni-dependent (EC 4.4.1.5), encoded by WP_013013563.1.
Subsystem: Calvin cycle/Pentose phosphate pathway

- 3-hydroxycinnamic acid [extracellular space] + H+ [extracellular space] ⇌ 3-hydroxycinnamic acid [cytosol] + H+ [cytosol]. 3-hydroxycinnamic acid transport via proton symport, reversible, encoded by WP_013015207.1.
Subsystem: Putative Transporters

- Isocitrate + Nicotinamide adenine dinucleotide ⇌ 2-Oxoglutarate + CO2 + Nicotinamide adenine dinucleotide - reduced in the cytosol. Isocitrate dehydrogenase (NAD) (EC 1.1.1.41), encoded by WP_013013417.1.
Subsystem: Citrate cycle (TCA cycle)

- Potassium [cytosol] + H+ [extracellular space] → H+ [cytosol] + Potassium [extracellular space]. Potassium transport out via proton antiport, encoded by WP_013013148.1 or WP_013013149.1 or WP_013013151.1 or WP_013013153.1 or WP_013013154.1.
Subsystem: Channel-type facilitator

- D-Lactate + Menaquinone 6 → Pyruvate + Menaquinol 6 in the cytosol. LDH D1, no gene assigned.
Subsystem: Respiratory chain

- H2O + Maltose → 2 D-Glucose in the cytosol. Alpha glucosidase (EC 3.2.1.20), encoded by WP_013012604.1 or WP_013013404.1.
Subsystem: Starch and sucrose metabolism

- 2-C-methyl-D-erythritol 2,4-cyclodiphosphate + H+ → 1-hydroxy-2-methyl-2-(E)-butenyl 4-diphosphate + H2O in the cytosol. 2C-methyl-D-erythritol 2,4 cyclodiphosphate dehydratase, encoded by WP_013014502.1.
Subsystem: Polyprenyl Metabolism

- Coenzyme A + Nicotinamide adenine dinucleotide + Propanal ⇌ H+ + Nicotinamide adenine dinucleotide - reduced + Propanoyl-CoA in the cytosol. Methylmalonate-semialdehyde dehydrogenase (propanol) (EC 1.2.1.87), encoded by WP_013013026.1.
Subsystem: 1 2 Propanediol Catabolism

- Coenzyme A + Malonate semialdehyde + Nicotinamide adenine dinucleotide → Acetyl-CoA + CO2 + Nicotinamide adenine dinucleotide - reduced in the cytosol. Methylmalonate-semialdehyde dehydrogenase (malonic semialdehyde) (EC 1.2.1.27), encoded by WP_013013026.1.
Subsystem: Inositol Metabolism

- Nicotinamide adenine dinucleotide + D-Mannitol → D-Fructose + H+ + Nicotinamide adenine dinucleotide - reduced in the cytosol. Mannitol dehydrogenase (fructose) (EC 1.1.1.67), encoded by WP_013014314.1.
- Nicotinamide adenine dinucleotide + D-Mannitol ⇌ H+ + D-Mannose + Nicotinamide adenine dinucleotide - reduced in the cytosol. Mannitol dehydrogenase (EC 1.1.1.255), encoded by WP_013014314.1.
Subsystem: Mannitol Metabolism

- H+ + Ammonia ⇌ Ammonium in the cytosol. Ammomnium proton dissociation, spontaneous (no gene).
Subsystem: Other

- ATP + H2O → ADP + H+ + Phosphate in the cytosol. Nucleoside-triphosphatase (ATP) (EC 3.6.4.9), encoded by WP_013012509.1 or WP_013012510.1.
- ATP + H2O → ADP + H+ + Phosphate in the cytosol. ATP maintenance requirement (EC 3.6.1.15, 3.6.1.3, 3.6.1.5), spontaneous (no gene).
Subsystem: Biomass and maintenance functions

- ATP + Coenzyme A + Oxalate → AMP + Oxalyl-CoA + Diphosphate in the cytosol. OXACOAL (EC 6.2.1.8), no gene assigned.
Subsystem: Glyoxylate Metabolism

- H+ + Oxalate → CO2 + Formate in the cytosol. Oxalate decarboxylase (EC 4.1.1.2), no gene assigned.
Subsystem: Photorespiration/Glyoxylate Degredation

- Chorismate + Ammonium → 4-amino-4-deoxychorismate + H2O in the cytosol. PABB (EC 2.6.1.85), no gene assigned.
Subsystem: Folate biosynthesis

- H+ + Pyruvate + Lipoamide → CO2 + S-Acetyldihydrolipoamide in the cytosol. Pyruvate dehydrogenase (lipoamide) (EC 1.2.4.1), encoded by WP_013012772.1.
- Coenzyme A + S-Acetyldihydrolipoamide ⇌ Acetyl-CoA + Dihydrolipoamide in the cytosol. Pyruvate dehydrogenase (dihydrolipoamide) reversible (EC 2.3.1.12), encoded by WP_013012773.1.
Subsystem: Gluconeogenesis

- ATP + Diphosphate → ADP + Inorganic triphosphate in the cytosol. Polyphosphate kinase, encoded by WP_013013480.1 or WP_015586734.1.
- ATP + Phosphate → ADP + Diphosphate in the cytosol. Polyphosphate kinase, encoded by WP_015586734.1.
Subsystem: Respiration

- D-4'-Phosphopantothenate + ATP + L-Cysteine → N-((R)-4-Phosphopantothenoyl)-L-cysteine + AMP + H+ + Diphosphate in the cytosol. 4'-Phosphopantothenate:L-cysteine ligase (EC 6.3.2.5), encoded by WP_013014300.1.
Subsystem: CoA Biosynthesis

- O2 + Pyridoxine → Hydrogen peroxide + Pyridoxal in the cytosol. Pyridoxine oxidase (EC 1.4.3.5), encoded by WP_013014292.1 or WP_013015133.1.
Subsystem: Vitamin B6 metabolism

- 2 Hydrogen peroxide + Pyridoxamine → 2 H2O + Ammonium + 0.5 O2 + Pyridoxal in the cytosol. Pyridoxal oxidase (EC 1.4.3.5), encoded by WP_013015133.1.
Subsystem: Pyridoxine Metabolism

- ATP [cytosol] + H2O [cytosol] + Raffinose [extracellular space] → ADP [cytosol] + H+ [cytosol] + Phosphate [cytosol] + Raffinose [cytosol]. Raffinose transport via ABC system (import), encoded by WP_013013395.1 and WP_013013396.1 and WP_013013401.1.
- ATP [cytosol] + H2O [cytosol] + L-Threonine [extracellular space] → ADP [cytosol] + H+ [cytosol] + Phosphate [cytosol] + L-Threonine [cytosol]. L-threonine transport via ABC system, encoded by WP_013013942.1 and WP_013014899.1 and WP_013014900.1 and WP_013014901.1 and WP_013014936.1.
Subsystem: ATP-driven transport

- H2O + Raffinose → D-Fructose + Melibiose in the periplasm. Raffinose hydrolase (EC 3.2.1.26), no gene assigned.
Subsystem: Alternate Carbon source

- H+ [extracellular space] + D-Sorbitol [extracellular space] → H+ [cytosol] + D-Sorbitol [cytosol]. D sorbitol transport in via proton symport, no gene assigned.
Subsystem: Secondary transporters

- Isochorismate + Succinic semialdehyde → 2-Succinyl-6-hydroxy-2,4-cyclohexadiene-1-carboxylate + Pyruvate in the cytosol. SHCHCS, no gene assigned.
Subsystem: Cofactor Metabolism

- Pyruvate + L-Serine ⇌ L-Alanine + Hydroxypyruvate in the cytosol. Serine-pyruvate aminotransferase (EC 2.6.1.51), encoded by WP_015586260.1.
Subsystem: Alanine, aspartate and glutamate metabolism

- H+ + Nicotinamide adenine dinucleotide phosphate - reduced + Succinyl-CoA ⇌ Coenzyme A + Nicotinamide adenine dinucleotide phosphate + Succinic semialdehyde in the cytosol. Succinyl-coA reductase (NADPH) (EC 1.2.1.76), encoded by WP_013012444.1.
Subsystem: Oxidoreduction of electron transfer metabolites

- ATP [cytosol] + H2O [cytosol] + Succinate [extracellular space] → ADP [cytosol] + H+ [cytosol] + Phosphate [cytosol] + Succinate [cytosol]. Succinate transport via ABC system, encoded by WP_013014806.1.
Subsystem: SUCC transport

- Succinate [cytosol] + Fumarate [extracellular space] ⇌ Fumarate [cytosol] + Succinate [extracellular space]. Succinate:fumarate antiporter, no gene assigned.
Subsystem: FUM transport

- 8 H+ + Sulfite + 6 Reduced ferredoxin → 3 H2O + Hydrogen sulfide + 6 Oxidized ferredoxin in the cytosol. Ferredoxin-sulfite reductase (EC 1.8.7.1), encoded by WP_013013136.1.
Subsystem: Sulfur Cysteine and methionine metabolism

- DTDP-L-rhamnose + Nicotinamide adenine dinucleotide phosphate ⇌ DTDP-4-dehydro-6-deoxy-L-mannose + H+ + Nicotinamide adenine dinucleotide phosphate - reduced in the cytosol. DTDP-4-dehydrorhamnose reductase (EC 1.1.1.133), encoded by WP_013014281.1.
Subsystem: Lipopolysaccharide biosynthesis

- Hydrogen peroxide + Reduced thioredoxin → 2 H2O + Oxidized thioredoxin in the cytosol. Hydrogen peroxide reductase (thioredoxin) (EC 1.11.1.16), encoded by (WP_013013629.1 and WP_013014318.1) or (WP_013013629.1 and WP_015586449.1).
Subsystem: Cofactor and Prosthetic Group Metabolism

- H2O + UDP-N-acetyl-D-glucosamine → N-Acetyl-D-mannosamine + H+ + UDP in the cytosol. UDP-N-acetyl-D-glucosamine 2-epimerase (Hydrolysis) (EC 5.1.3.7), encoded by WP_013015033.1.
Subsystem: Aminosugar metabolism

- H2O + Xylan (12 backbone units, 3 glcur side chain) → Xylan (4 backbone units, 1 glcur side chain) + Xylan (8 backbone units, 2 glcur side chain) in the extracellular space. Xylanase (endo-acting) (extracellular), encoded by WP_013012584.1.
- H2O + Xylan (8 backbone units, 2 glcur side chain) → 2 Xylan (4 backbone units, 1 glcur side chain) in the extracellular space. Xylanase (endo-acting) (extracellular), encoded by WP_013012584.1.
Subsystem: Xylan Metabolism